Polyamine metabolism > spermidine biosynthesis > S-adenosyl methionine decarboxylase
Cucumis sativus, MapMan bin assignment (MapMan store resource 536)

Identifier: 8.2.1
Parent bin: Polyamine metabolism > spermidine biosynthesis

Genes assigned to this bin (4):
csav3_6g005510, csav3_2g007750, csav3_3g020560, csav3_3g013880
